MapMan bin: Chromatin organisation > DNA methylation > RNA-independent DNA methylation > ASI1-AIPP1-EDM2 chromatin silencing regulator complex
Species: Lactuca sativa
Database: MapMan bin assignment (PLAZA 5.0)
Identifier: 12.5.2.5
Parent bin: Chromatin organisation > DNA methylation > RNA-independent DNA methylation
Child terms with annotated genes: Chromatin organisation > DNA methylation > RNA-independent DNA methylation > ASI1-AIPP1-EDM2 chromatin silencing regulator complex > component ASI1/IBM2 (2); Chromatin organisation > DNA methylation > RNA-independent DNA methylation > ASI1-AIPP1-EDM2 chromatin silencing regulator complex > component AIPP1/EDM3 (1); Chromatin organisation > DNA methylation > RNA-independent DNA methylation > ASI1-AIPP1-EDM2 chromatin silencing regulator complex > component EDM2 (2)

Chromatin organisation > DNA methylation > RNA-independent DNA methylation > ASI1-AIPP1-EDM2 chromatin silencing regulator complex > component ASI1/IBM2 (2):
Lsat_1_v5_gn_5_132781, Lsat_1_v5_gn_6_11320

Chromatin organisation > DNA methylation > RNA-independent DNA methylation > ASI1-AIPP1-EDM2 chromatin silencing regulator complex > component AIPP1/EDM3 (1):
Lsat_1_v5_gn_2_85780

Chromatin organisation > DNA methylation > RNA-independent DNA methylation > ASI1-AIPP1-EDM2 chromatin silencing regulator complex > component EDM2 (2):
- Lsat_1_v5_gn_5_185161
- Lsat_1_v5_gn_9_105420
